One subsystem of AGORA2 Parabacteroides gordonii DSM 23371, a genome-scale metabolic model of Parabacteroides gordonii DSM 23371, version 2.01: 195 reactions and 22 genes (part 1 of 2).
Reactions are grouped by the subsystem they have in other AGORA2 strains.

1. S-adenosylhomocysteine nucleosidase, EC 3.2.2.9
   S-Adenosyl-L-homocysteine + H2O → Adenine + S-Ribosyl-L-homocysteine  (cytoplasm)

2. 14-methyl-hexa-decanoyl-ACP[acyl-carrier-protein] transferase, EC 2.3.1.180
   14-methyl-hexa-decanoyl-ACP + CoA ⇌ acyl carrier protein + fa12coa,Anteiso-C17:0 CoA Anteisoheptadecanoyl-CoA  (cytoplasm)
   Genes: g.207225.CDS.3344
   MetaNetX MNXR53361

3. 2-methylbutanoyl-CoA[acyl-carrier-protein] transferase, EC 2.3.1.180
   2-methylbutanoyl-CoA(4-) + acyl carrier protein ⇌ 2-methylbutanoyl-ACP,2-methylbutyryl-ACP + CoA  (cytoplasm)
   Genes: g.207225.CDS.3344
   MetaNetX MNXR53357

4. 12-methyl-tetra-decanoyl-ACP[acyl-carrier-protein] transferase, EC 2.3.1.180
   12-methyl-tetra-decanoyl-ACP + CoA ⇌ acyl carrier protein + fa4coa,Anteiso-C15:0 CoA Anteisopentadecanoyl-CoA  (cytoplasm)
   Genes: g.207225.CDS.3344
   MetaNetX MNXR53360

5. 2-methylpropionyl-CoA[acyl-carrier-protein] transferase, EC 2.3.1.180
   acyl carrier protein + isobutyryl-CoA(4-) ⇌ 2-methylpropionyl-ACP,isobutyryl-ACP + CoA  (cytoplasm)
   Genes: g.207225.CDS.3344
   MetaNetX MNXR53359

6. 14-methyl-pentadecanoyl-ACP[acyl-carrier-protein] transferase, EC 2.3.1.180
   14-methyl-pentadecanoyl-ACP + CoA ⇌ acyl carrier protein + fa6coa,Iso-C16:0 CoA Isohexadecanoyl-CoA  (cytoplasm)
   Genes: g.207225.CDS.3344
   MetaNetX MNXR53365

7. 15-methyl-hexa-decanoyl-ACP[acyl-carrier-protein] transferase, EC 2.3.1.180
   15-methyl-hexa-decanoyl-ACP + CoA ⇌ acyl carrier protein + fa11coa, Iso-C17:0 CoA Isoheptadecanoyl-CoA  (cytoplasm)
   Genes: g.207225.CDS.3344
   MetaNetX MNXR53363

8. 13-methyl-tetra-decanoyl-ACP[acyl-carrier-protein] transferase, EC 2.3.1.180
   13-methyl-tetra-decanoyl-ACP + CoA ⇌ acyl carrier protein + fa3coa,Iso-C15:0 CoA Isopentadecanoyl-CoA  (cytoplasm)
   Genes: g.207225.CDS.3344
   MetaNetX MNXR53362

9. 12-methyl-tridecanoyl-ACP[acyl-carrier-protein] transferase, EC 2.3.1.180
   12-methyl-tridecanoyl-ACP + CoA ⇌ acyl carrier protein + fa1coa,Iso-C14:0 CoA Isotetradecanoyl-CoA  (cytoplasm)
   Genes: g.207225.CDS.3344
   MetaNetX MNXR53364

10. 3-methylbutanoyl-CoA[acyl-carrier-protein] transferase, EC 2.3.1.180
   acyl carrier protein + Isovaleryl-CoA ⇌ 3-methylbutanoyl-ACP,isovaleryl-ACP + CoA  (cytoplasm)
   Genes: g.207225.CDS.3344
   MetaNetX MNXR53358

11. hexadecanoyl-ACP[acyl-carrier-protein] transferase, EC 2.3.1.180
   CoA + Palmitoyl-ACP (n-C16:0ACP) ⇌ acyl carrier protein + Palmitoyl-CoA (n-C16:0CoA)  (cytoplasm)
   Genes: g.207225.CDS.3344
   MetaNetX MNXR78083

12. stearyl-ACP[acyl-carrier-protein] transferase, EC 2.3.1.180
   CoA + Octadecanoyl-ACP (n-C18:0ACP) ⇌ acyl carrier protein + Stearoyl-CoA (n-C18:0CoA)  (cytoplasm)
   Genes: g.207225.CDS.3344
   MetaNetX MNXR53368

13. tetradecanoyl-ACP[acyl-carrier-protein] transferase, EC 2.3.1.180
   CoA + Myristoyl-ACP (n-C14:0ACP) ⇌ acyl carrier protein + Tetradecanoyl-CoA (n-C14:0CoA)  (cytoplasm)
   Genes: g.207225.CDS.3344
   MetaNetX MNXR53366

14. myristoyl-1-acylglycerol-3-phosphate O-acyltransferase, EC 2.3.1.51
   1-tetradecanoyl-sn-glycerol 3-phosphate + Tetradecanoyl-CoA (n-C14:0CoA) → CoA + 1,2-ditetradecanoyl-sn-glycerol 3-phosphate  (cytoplasm)
   Genes: g.207225.CDS.1672 or g.207225.CDS.2758
   MetaNetX MNXR94333

15. CDP-diacylglycerol synthetase (n-C14:0), EC 2.7.7.41
   CTP + H+ + 1,2-ditetradecanoyl-sn-glycerol 3-phosphate → CDP-1,2-ditetradecanoylglycerol + Diphosphate  (cytoplasm)
   Genes: g.207225.CDS.1759
   MetaNetX MNXR82152

16. Phosphatidylserine syntase (n-C14:0), EC 2.7.8.8
   CDP-1,2-ditetradecanoylglycerol + L-serine → CMP + H+ + phosphatidylserine (ditetradecanoyl, n-C14:0)  (cytoplasm)
   Genes: g.207225.CDS.2515
   MetaNetX MNXR69813

17. Phosphatidylserine decarboxylase (n-C14:0), EC 4.1.1.65
   H+ + phosphatidylserine (ditetradecanoyl, n-C14:0) → CO2 + phosphatidylethanolamine (ditetradecanoyl, n-C14:0)  (cytoplasm)
   Genes: g.207225.CDS.2986
   MetaNetX MNXR69802

18. Phospholipase A1 (phosphatidylethanolamine, n-C14:0), EC 3.1.1.32
   H2O + phosphatidylethanolamine (ditetradecanoyl, n-C14:0) → 2-Acyl-sn-glycero-3-phosphoethanolamine (n-C14:0) + H+ + tetradecanoate (n-C14:0)  (cytoplasm)
   Genes: g.207225.CDS.3737
   MetaNetX MNXR4313

19. Lysophospholipase L2 (2-acylglycerophosphoethanolamine, n-C14:0), EC 3.1.1.5
   2-Acyl-sn-glycero-3-phosphoethanolamine (n-C14:0) + H2O → sn-Glycero-3-phosphoethanolamine + H+ + tetradecanoate (n-C14:0)  (cytoplasm)
   Genes: g.207225.CDS.2484
   MetaNetX MNXR3312

20. Glycerophosphodiester phosphodiesterase (Glycerophosphoethanolamine), EC 3.1.4.46
   sn-Glycero-3-phosphoethanolamine + H2O → Ethanolamine + Glycerol 3-phosphate + H+  (cytoplasm)
   Genes: g.207225.CDS.3240
   MetaNetX MNXR2803

21. glycerol-3-phosphate acyltransferase (C18:0), EC 2.3.1.15
   Glycerol 3-phosphate + Octadecanoyl-ACP (n-C18:0ACP) → 1-octadecanoyl-sn-glycerol 3-phosphate + acyl carrier protein  (cytoplasm)
   MetaNetX MNXR82926

22. stearoyl-1-acylglycerol-3-phosphate O-acyltransferase, EC 2.3.1.51
   1-octadecanoyl-sn-glycerol 3-phosphate + Stearoyl-CoA (n-C18:0CoA) → CoA + 1,2-dioctadecanoyl-sn-glycerol 3-phosphate  (cytoplasm)
   Genes: g.207225.CDS.1672 or g.207225.CDS.2758
   MetaNetX MNXR94334

23. CDP-diacylglycerol synthetase (n-C18:0), EC 2.7.7.41
   CTP + H+ + 1,2-dioctadecanoyl-sn-glycerol 3-phosphate → CDP-1,2-dioctadecanoylglycerol + Diphosphate  (cytoplasm)
   Genes: g.207225.CDS.1759
   MetaNetX MNXR82154

24. Phosphatidylglycerol synthase (n-C18:0), EC 2.7.8.5
   CDP-1,2-dioctadecanoylglycerol + Glycerol 3-phosphate → CMP + H+ + Phosphatidylglycerophosphate (dioctadecanoyl, n-C18:0)  (cytoplasm)
   MetaNetX MNXR69698

25. phosphatidylglycerol phosphate phosphatase (n-C18:0), EC 3.1.3.27
   H2O + Phosphatidylglycerophosphate (dioctadecanoyl, n-C18:0) → Phosphatidylglycerol (dioctadecanoyl, n-C18:0) + phosphate  (cytoplasm)
   MetaNetX MNXR69686

26. stearoyl-cardiolipin synthase, EC 2.7.8.-
   2 Phosphatidylglycerol (dioctadecanoyl, n-C18:0) ⇌ cardiolipin (tetraoctadecanoyl, n-C18:0) + Glycerol  (cytoplasm)
   Genes: g.207225.CDS.3467
   MetaNetX MNXR80555

27. myristoyl-cardiolipin synthase, EC 2.7.8.-
   2 Phosphatidylglycerol (ditetradecanoyl, n-C14:0) ⇌ cardiolipin (tetratetradecanoyl, n-C14:0) + Glycerol  (cytoplasm)
   Genes: g.207225.CDS.3467
   MetaNetX MNXR94338

28. palmitoyl-cardiolipin synthase, EC 2.7.8.-
   2 Phosphatidylglycerol (dihexadecanoyl, n-C16:0) ⇌ cardiolipin (tetrahexadecanoyl, n-C16:0) + Glycerol  (cytoplasm)
   Genes: g.207225.CDS.3467
   MetaNetX MNXR80553

29. anteisopentadecanoyl-cardiolipin synthase, EC 2.7.8.-
   2 Phosphatidylglycerol (12-methyl-tetradecanoyl, anteiso-C15) ⇌ cardiolipin (12-methyl-tetradecanoyl, anteiso-C15) + Glycerol  (cytoplasm)
   Genes: g.207225.CDS.3467
   MetaNetX MNXR80560

30. anteisoheptadecanoyl-cardiolipin synthase, EC 2.7.8.-
   2 Phosphatidylglycerol (14-methyl-hexadecanoyl, anteiso-C17) ⇌ cardiolipin (14-methyl-hexadecanoyl, anteiso-C17) + Glycerol  (cytoplasm)
   Genes: g.207225.CDS.3467
   MetaNetX MNXR80557

31. isotetradecanoyl-cardiolipin synthase, EC 2.7.8.-
   2 Phosphatidylglycerol (12-methyltridecanoyl, iso-C14) ⇌ cardiolipin (12-methyl-tridecanoyl, iso-C14) + Glycerol  (cytoplasm)
   Genes: g.207225.CDS.3467
   MetaNetX MNXR80558

32. isopentadecanoyl-cardiolipin synthase, EC 2.7.8.-
   2 Phosphatidylglycerol (13-methyltetradecanoyl, iso-C15) ⇌ cardiolipin (13-methyl-tetradecanoyl, iso-C15) + Glycerol  (cytoplasm)
   Genes: g.207225.CDS.3467
   MetaNetX MNXR80559

33. isohexadecanoyl-cardiolipin synthase, EC 2.7.8.-
   2 Phosphatidylglycerol (14-methylpentadecanoyl, iso-C16) ⇌ cardiolipin (14-methyl-pentadecanoyl, iso-C16) + Glycerol  (cytoplasm)
   Genes: g.207225.CDS.3467
   MetaNetX MNXR80561

34. isoheptadecanoyl-cardiolipin synthase, EC 2.7.8.-
   2 Phosphatidylglycerol (15-methyl-hexadecanoyl, iso-C17) ⇌ cardiolipin (15-methyl-hexadecanoyl, iso-C17) + Glycerol  (cytoplasm)
   Genes: g.207225.CDS.3467
   MetaNetX MNXR80556

35. Glycerol Kinase, EC 2.7.1.30
   ATP + Glycerol → ADP + Glycerol 3-phosphate + H+  (cytoplasm)
   Genes: g.207225.CDS.4129 or g.207225.CDS.4050
   Rhea 21647; KEGG R00847; MetaNetX MNXR100348

36. anteisoheptadecanoyl-glycerol-3-phosphate O-acyltransferase, EC 2.3.1.15
   fa12coa,Anteiso-C17:0 CoA Anteisoheptadecanoyl-CoA + Glycerol 3-phosphate → 1-anteisoheptadecanoyl-sn-glycerol 3-phosphate (14-methyl-hexadecanoyl, anteiso-C17) + CoA  (cytoplasm)
   MetaNetX MNXR28663

37. anteisoheptadecanoyl-1-acylglycerol-3-phosphate O-acyltransferase, EC 2.3.1.51
   1-anteisoheptadecanoyl-sn-glycerol 3-phosphate (14-methyl-hexadecanoyl, anteiso-C17) + fa12coa,Anteiso-C17:0 CoA Anteisoheptadecanoyl-CoA → CoA + 1,2-dianteisoheptadecanoyl-sn-glycerol 3-phosphate (14-methyl-hexadecanoyl, anteiso-C17)  (cytoplasm)
   Genes: g.207225.CDS.2758 or g.207225.CDS.1672
   MetaNetX MNXR28671

38. anteisoheptadecanoyl-phosphatidate cytidylyltransferase, EC 2.7.7.41
   CTP + H+ + 1,2-dianteisoheptadecanoyl-sn-glycerol 3-phosphate (14-methyl-hexadecanoyl, anteiso-C17) → CDP-1,2-dianteisoheptadecanoylglycerol (14-methyl-hexadecanoyl, anteiso-C17) + Diphosphate  (cytoplasm)
   Genes: g.207225.CDS.1759
   MetaNetX MNXR80502

39. anteisoheptadecanoyl-CDPdiacylglycerolsn-glycerol-3-phosphate 3-phosphatidyltransferase, EC 2.7.8.5
   CDP-1,2-dianteisoheptadecanoylglycerol (14-methyl-hexadecanoyl, anteiso-C17) + Glycerol 3-phosphate → CMP + H+ + Phosphatidylglycerophosphate (14-methyl-hexadecanoyl, anteiso-C17)  (cytoplasm)
   MetaNetX MNXR28717

40. anteisoheptadecanoyl-Phosphatidylglycerophosphate phosphohydrolase, EC 3.1.3.27
   H2O + Phosphatidylglycerophosphate (14-methyl-hexadecanoyl, anteiso-C17) → Phosphatidylglycerol (14-methyl-hexadecanoyl, anteiso-C17) + phosphate  (cytoplasm)
   MetaNetX MNXR28723

41. anteisoheptadecanoyl-CDPdiacylglycerol-serine O-phosphatidyltransferase, EC 2.7.8.8
   CDP-1,2-dianteisoheptadecanoylglycerol (14-methyl-hexadecanoyl, anteiso-C17) + L-serine → CMP + H+ + Phosphatidylserine (14-methyl-hexadecanoyl, anteiso-C17)  (cytoplasm)
   Genes: g.207225.CDS.2515
   MetaNetX MNXR28684

42. anteisoheptadecanoyl-phosphatidylserine decarboxylase, EC 4.1.1.65
   H+ + Phosphatidylserine (14-methyl-hexadecanoyl, anteiso-C17) → CO2 + Phosphatidylethanolamine (14-methyl-hexadecanoyl, anteiso-C17)  (cytoplasm)
   Genes: g.207225.CDS.2986
   MetaNetX MNXR28690

43. isoheptadecanoyl-glycerol-3-phosphate O-acyltransferase, EC 2.3.1.15
   Glycerol 3-phosphate + fa11coa, Iso-C17:0 CoA Isoheptadecanoyl-CoA → 1-isoheptadecanoyl-sn-glycerol 3-phosphate (15-methyl-hexadecanoyl, iso-C17) + CoA  (cytoplasm)
   MetaNetX MNXR28662

44. isoheptadecanoyl-1-acylglycerol-3-phosphate O-acyltransferase, EC 2.3.1.51
   1-isoheptadecanoyl-sn-glycerol 3-phosphate (15-methyl-hexadecanoyl, iso-C17) + fa11coa, Iso-C17:0 CoA Isoheptadecanoyl-CoA → CoA + 1,2-diisoheptadecanoyl-sn-glycerol 3-phosphate (15-methyl-hexadecanoyl, iso-C17)  (cytoplasm)
   Genes: g.207225.CDS.1672 or g.207225.CDS.2758
   MetaNetX MNXR28672

45. isoheptadecanoyl-phosphatidate cytidylyltransferase, EC 2.7.7.41
   CTP + H+ + 1,2-diisoheptadecanoyl-sn-glycerol 3-phosphate (15-methyl-hexadecanoyl, iso-C17) → CDP-1,2-diisoheptadecanoylglycerol (15-methyl-hexadecanoyl, iso-C17) + Diphosphate  (cytoplasm)
   Genes: g.207225.CDS.1759
   MetaNetX MNXR80501

46. isoheptadecanoyl-CDPdiacylglycerolsn-glycerol-3-phosphate 3-phosphatidyltransferase, EC 2.7.8.5
   CDP-1,2-diisoheptadecanoylglycerol (15-methyl-hexadecanoyl, iso-C17) + Glycerol 3-phosphate → CMP + H+ + Phosphatidylglycerophosphate (15-methyl-hexadecanoyl, iso-C17)  (cytoplasm)
   MetaNetX MNXR28716

47. isoheptadecanoyl-Phosphatidylglycerophosphate phosphohydrolase, EC 3.1.3.27
   H2O + Phosphatidylglycerophosphate (15-methyl-hexadecanoyl, iso-C17) → Phosphatidylglycerol (15-methyl-hexadecanoyl, iso-C17) + phosphate  (cytoplasm)
   MetaNetX MNXR28722

48. isoheptadecanoyl-CDPdiacylglycerol-serine O-phosphatidyltransferase, EC 2.7.8.8
   CDP-1,2-diisoheptadecanoylglycerol (15-methyl-hexadecanoyl, iso-C17) + L-serine → CMP + H+ + Phosphatidylserine (15-methyl-hexadecanoyl, iso-C17)  (cytoplasm)
   Genes: g.207225.CDS.2515
   MetaNetX MNXR28683

49. isoheptadecanoyl-phosphatidylserine decarboxylase, EC 4.1.1.65
   H+ + Phosphatidylserine (15-methyl-hexadecanoyl, iso-C17) → CO2 + Phosphatidylethanolamine (15-methyl-hexadecanoyl, iso-C17)  (cytoplasm)
   Genes: g.207225.CDS.2986
   MetaNetX MNXR28689

50. glycerol-3-phosphate cytidylyltransferase, EC 2.7.7.39
   CTP + Glycerol 3-phosphate + H+ → CDPglycerol + Diphosphate  (cytoplasm)
   Genes: g.207225.CDS.3716
   MetaNetX MNXR99874

51. Glycerol-3-Phosphate Dehydrogenase (NAD), EC 1.1.1.94
   Glycerol 3-phosphate + NAD+ ⇌ Dihydroxyacetone phosphate + H+ + NADH  (cytoplasm)
   Genes: g.207225.CDS.3778 or g.207225.CDS.3778
   MetaNetX MNXR2438

52. Alkaline Phosphatase, EC 3.1.3.1
   Dihydroxyacetone phosphate + H2O → glycerone + phosphate  (cytoplasm)
   Genes: g.207225.CDS.5153 or g.207225.CDS.3498
   MetaNetX MNXR662

53. dihydroxyacetone kinase, EC 2.7.1.29
   ATP + glycerone → ADP + Dihydroxyacetone phosphate + H+  (cytoplasm)
   Genes: g.207225.CDS.2182 or g.207225.CDS.2741
   MetaNetX MNXR1537

54. glycerol-3-phosphate dehydrogenase (NADP), EC 1.1.1.94
   Glycerol 3-phosphate + NADP+ → Dihydroxyacetone phosphate + H+ + NADPH  (cytoplasm)
   Genes: g.207225.CDS.3778 or g.207225.CDS.3778
   Rhea 11099; KEGG R00844; MetaNetX MNXR99877

55. glycerol 3 phosphate dehydrogenase FAD irreversible
   FAD + Glycerol 3-phosphate → Dihydroxyacetone phosphate + FADH2  (cytoplasm)
   Genes: g.207225.CDS.4590

56. Phospholipase A1 (phosphatidylglycerol, n-C18:0), EC 3.1.1.32
   H2O + Phosphatidylglycerol (dioctadecanoyl, n-C18:0) → 2-Acyl-sn-glycero-3-phosphoglycerol (n-C18:0) + H+ + octadecanoate (n-C18:0)  (cytoplasm)
   Genes: g.207225.CDS.3737
   MetaNetX MNXR94254

57. Lysophospholipase L2 (2-acylglycerophosphoglycerol, n-C18:0), EC 3.1.1.5
   2-Acyl-sn-glycero-3-phosphoglycerol (n-C18:0) + H2O → Glycerophosphoglycerol + H+ + octadecanoate (n-C18:0)  (cytoplasm)
   Genes: g.207225.CDS.2484
   MetaNetX MNXR94226

58. Glycerophosphodiester phosphodiesterase (Glycerophosphoglycerol), EC 3.1.4.46
   Glycerophosphoglycerol + H2O → Glycerol 3-phosphate + Glycerol + H+  (cytoplasm)
   Genes: g.207225.CDS.3240
   MetaNetX MNXR69183

59. Phospholipase A1 (phosphatidylethanolamine, n-C18:0), reversed, EC 3.1.1.32
   2-Acyl-sn-glycero-3-phosphoethanolamine (n-C18:0) + H+ + octadecanoate (n-C18:0) → H2O + phosphatidylethanolamine (dioctadecanoyl, n-C18:0)  (cytoplasm)
   Genes: g.207225.CDS.3737
   MetaNetX MNXR69733

60. Phospholipase A2 (phosphatidylethanolamine, n-C18:0), EC 3.1.1.4
   H2O + phosphatidylethanolamine (dioctadecanoyl, n-C18:0) → 1-Acyl-sn-glycero-3-phosphoethanolamine (n-C18:0) + H+ + octadecanoate (n-C18:0)  (cytoplasm)
   Genes: g.207225.CDS.3737
   MetaNetX MNXR80405

61. Lysophospholipase L1 (2-acylglycerophosphoethanolamine, n-C18:0), EC 3.1.1.5
   1-Acyl-sn-glycero-3-phosphoethanolamine (n-C18:0) + H2O → sn-Glycero-3-phosphoethanolamine + H+ + octadecanoate (n-C18:0)  (cytoplasm)
   Genes: g.207225.CDS.2484
   MetaNetX MNXR80382

62. Phospholipase A2 (phosphatidylglycerol, n-C18:0), EC 3.1.1.4
   H2O + Phosphatidylglycerol (dioctadecanoyl, n-C18:0) → 1-Acyl-sn-glycero-3-phosphoglycerol (n-C18:0) + H+ + octadecanoate (n-C18:0)  (cytoplasm)
   Genes: g.207225.CDS.3737
   MetaNetX MNXR94265

63. Lysophospholipase L1 (2-acylglycerophosphoglycerol, n-C18:0), EC 3.1.1.5
   1-Acyl-sn-glycero-3-phosphoglycerol (n-C18:0) + H2O → Glycerophosphoglycerol + H+ + octadecanoate (n-C18:0)  (cytoplasm)
   Genes: g.207225.CDS.2484
   MetaNetX MNXR94202

64. Phosphatidylserine syntase (n-C18:0), EC 2.7.8.8
   CDP-1,2-dioctadecanoylglycerol + L-serine → CMP + H+ + phosphatidylserine (dioctadecanoyl, n-C18:0)  (cytoplasm)
   Genes: g.207225.CDS.2515
   MetaNetX MNXR69817

65. Phosphatidylserine decarboxylase (n-C18:0), EC 4.1.1.65
   H+ + phosphatidylserine (dioctadecanoyl, n-C18:0) → CO2 + phosphatidylethanolamine (dioctadecanoyl, n-C18:0)  (cytoplasm)
   Genes: g.207225.CDS.2986
   MetaNetX MNXR69806

66. Phospholipase A1 (phosphatidate, n-C18:0), EC 3.1.1.32
   H2O + 1,2-dioctadecanoyl-sn-glycerol 3-phosphate → 2-octadecanoyl-sn-glycerol 3-phosphate + octadecanoate (n-C18:0)  (cytoplasm)
   Genes: g.207225.CDS.3737
   MetaNetX MNXR83916

67. Lysophospholipase L2 (2-acylglycerophosphotidate, n-C18:0), EC 3.1.1.5
   2-octadecanoyl-sn-glycerol 3-phosphate + H2O → Glycerol 3-phosphate + 2 H+ + octadecanoate (n-C18:0)  (cytoplasm)
   Genes: g.207225.CDS.2484
   MetaNetX MNXR83225

68. Phospholipase A2 (phosphatidate, n-C18:0), EC 3.1.1.4
   H2O + 1,2-dioctadecanoyl-sn-glycerol 3-phosphate → 1-octadecanoyl-sn-glycerol 3-phosphate + H+ + octadecanoate (n-C18:0)  (cytoplasm)
   Genes: g.207225.CDS.3737
   MetaNetX MNXR83924

69. 1-octadecanoyl-sn-glycerol 3-phosphate O-acyltransferase (n-C18:0), EC 2.3.1.51
   1-octadecanoyl-sn-glycerol 3-phosphate + Octadecanoyl-ACP (n-C18:0ACP) → acyl carrier protein + 1,2-dioctadecanoyl-sn-glycerol 3-phosphate  (cytoplasm)
   Genes: g.207225.CDS.1672 or g.207225.CDS.2758
   MetaNetX MNXR81586

70. Lysophospholipase L1 (2-acylglycerophosphotidate, n-C18:0), EC 3.1.1.5
   1-octadecanoyl-sn-glycerol 3-phosphate + H2O → Glycerol 3-phosphate + H+ + octadecanoate (n-C18:0)  (cytoplasm)
   Genes: g.207225.CDS.2484
   MetaNetX MNXR69336

71. Phospholipase A2 (phosphatidylethanolamine, n-C14:0), EC 3.1.1.4
   H2O + phosphatidylethanolamine (ditetradecanoyl, n-C14:0) → 1-Acyl-sn-glycero-3-phosphoethanolamine (n-C14:0) + H+ + tetradecanoate (n-C14:0)  (cytoplasm)
   Genes: g.207225.CDS.3737
   MetaNetX MNXR4335

72. Lysophospholipase L1 (2-acylglycerophosphoethanolamine, n-C14:0), EC 3.1.1.5
   1-Acyl-sn-glycero-3-phosphoethanolamine (n-C14:0) + H2O → sn-Glycero-3-phosphoethanolamine + H+ + tetradecanoate (n-C14:0)  (cytoplasm)
   Genes: g.207225.CDS.2484
   MetaNetX MNXR3277

73. Phospholipase A1 (phosphatidate, n-C14:0), EC 3.1.1.32
   H2O + 1,2-ditetradecanoyl-sn-glycerol 3-phosphate → 2-tetradecanoyl-sn-glycerol 3-phosphate + tetradecanoate (n-C14:0)  (cytoplasm)
   Genes: g.207225.CDS.3737
   MetaNetX MNXR83914

74. Lysophospholipase L2 (2-acylglycerophosphotidate, n-C14:0), EC 3.1.1.5
   2-tetradecanoyl-sn-glycerol 3-phosphate + H2O → Glycerol 3-phosphate + 2 H+ + tetradecanoate (n-C14:0)  (cytoplasm)
   Genes: g.207225.CDS.2484
   MetaNetX MNXR69348

75. Phospholipase A2 (phosphatidate, n-C14:0), EC 3.1.1.4
   H2O + 1,2-ditetradecanoyl-sn-glycerol 3-phosphate → 1-tetradecanoyl-sn-glycerol 3-phosphate + H+ + tetradecanoate (n-C14:0)  (cytoplasm)
   Genes: g.207225.CDS.3737
   MetaNetX MNXR83922

76. 1-tetradecanoyl-sn-glycerol 3-phosphate O-acyltransferase (n-C14:0), EC 2.3.1.51
   1-tetradecanoyl-sn-glycerol 3-phosphate + Myristoyl-ACP (n-C14:0ACP) → acyl carrier protein + 1,2-ditetradecanoyl-sn-glycerol 3-phosphate  (cytoplasm)
   Genes: g.207225.CDS.2758 or g.207225.CDS.1672
   MetaNetX MNXR81582

77. Lysophospholipase L1 (2-acylglycerophosphotidate, n-C14:0), EC 3.1.1.5
   1-tetradecanoyl-sn-glycerol 3-phosphate + H2O → Glycerol 3-phosphate + H+ + tetradecanoate (n-C14:0)  (cytoplasm)
   Genes: g.207225.CDS.2484
   MetaNetX MNXR3270

78. palmitoyl-1-acylglycerol-3-phosphate O-acyltransferase, EC 2.3.1.51
   1-hexadecanoyl-sn-glycerol 3-phosphate + Palmitoyl-CoA (n-C16:0CoA) → CoA + 1,2-dihexadecanoyl-sn-glycerol 3-phosphate  (cytoplasm)
   Genes: g.207225.CDS.1672 or g.207225.CDS.2758
   MetaNetX MNXR94332

79. CDP-diacylglycerol synthetase (n-C16:0), EC 2.7.7.41
   CTP + H+ + 1,2-dihexadecanoyl-sn-glycerol 3-phosphate → CDP-1,2-dihexadecanoylglycerol + Diphosphate  (cytoplasm)
   Genes: g.207225.CDS.1759
   MetaNetX MNXR82153

80. Phosphatidylserine syntase (n-C16:0), EC 2.7.8.8
   CDP-1,2-dihexadecanoylglycerol + L-serine → CMP + H+ + phosphatidylserine (dihexadecanoyl, n-C16:0)  (cytoplasm)
   Genes: g.207225.CDS.2515
   MetaNetX MNXR69815

81. Phosphatidylserine decarboxylase (n-C16:0), EC 4.1.1.65
   H+ + phosphatidylserine (dihexadecanoyl, n-C16:0) → CO2 + phosphatidylethanolamine (dihexadecanoyl, n-C16:0)  (cytoplasm)
   Genes: g.207225.CDS.2986
   MetaNetX MNXR69804

82. Phospholipase A1 (phosphatidylethanolamine, n-C16:0), EC 3.1.1.32
   H2O + phosphatidylethanolamine (dihexadecanoyl, n-C16:0) → 2-Acyl-sn-glycero-3-phosphoethanolamine (n-C16:0) + H+ + Hexadecanoate (n-C16:0)  (cytoplasm)
   Genes: g.207225.CDS.3737
   MetaNetX MNXR69731

83. Lysophospholipase L2 (2-acylglycerophosphoethanolamine, n-C16:0), EC 3.1.1.5
   2-Acyl-sn-glycero-3-phosphoethanolamine (n-C16:0) + H2O → sn-Glycero-3-phosphoethanolamine + H+ + Hexadecanoate (n-C16:0)  (cytoplasm)
   Genes: g.207225.CDS.2484
   MetaNetX MNXR69370

84. Phospholipase A2 (phosphatidylethanolamine, n-C16:0), EC 3.1.1.4
   H2O + phosphatidylethanolamine (dihexadecanoyl, n-C16:0) → 1-Acyl-sn-glycero-3-phosphoethanolamine (n-C16:0) + H+ + Hexadecanoate (n-C16:0)  (cytoplasm)
   Genes: g.207225.CDS.3737
   MetaNetX MNXR94258

85. Lysophospholipase L1 (2-acylglycerophosphoethanolamine, n-C16:0), EC 3.1.1.5
   1-Acyl-sn-glycero-3-phosphoethanolamine (n-C16:0) + H2O → sn-Glycero-3-phosphoethanolamine + H+ + Hexadecanoate (n-C16:0)  (cytoplasm)
   Genes: g.207225.CDS.2484
   MetaNetX MNXR3279

86. Phospholipase A1 (phosphatidate, n-C16:0), EC 3.1.1.32
   H2O + 1,2-dihexadecanoyl-sn-glycerol 3-phosphate → 2-hexadecanoyl-sn-glycerol 3-phosphate + Hexadecanoate (n-C16:0)  (cytoplasm)
   Genes: g.207225.CDS.3737
   MetaNetX MNXR83915

87. Lysophospholipase L2 (2-acylglycerophosphotidate, n-C16:0), EC 3.1.1.5
   2-hexadecanoyl-sn-glycerol 3-phosphate + H2O → Glycerol 3-phosphate + 2 H+ + Hexadecanoate (n-C16:0)  (cytoplasm)
   Genes: g.207225.CDS.2484
   MetaNetX MNXR83224

88. Phospholipase A2 (phosphatidate, n-C16:0), EC 3.1.1.4
   H2O + 1,2-dihexadecanoyl-sn-glycerol 3-phosphate → 1-hexadecanoyl-sn-glycerol 3-phosphate + H+ + Hexadecanoate (n-C16:0)  (cytoplasm)
   Genes: g.207225.CDS.3737
   MetaNetX MNXR83923

89. 1-hexadecanoyl-sn-glycerol 3-phosphate O-acyltransferase (n-C16:0), EC 2.3.1.51
   1-hexadecanoyl-sn-glycerol 3-phosphate + Palmitoyl-ACP (n-C16:0ACP) → acyl carrier protein + 1,2-dihexadecanoyl-sn-glycerol 3-phosphate  (cytoplasm)
   Genes: g.207225.CDS.2758 or g.207225.CDS.1672
   MetaNetX MNXR81583

90. Lysophospholipase L1 (2-acylglycerophosphotidate, n-C16:0), EC 3.1.1.5
   1-hexadecanoyl-sn-glycerol 3-phosphate + H2O → Glycerol 3-phosphate + H+ + Hexadecanoate (n-C16:0)  (cytoplasm)
   Genes: g.207225.CDS.2484
   MetaNetX MNXR69334

91. isotetradecanoyl-1-acylglycerol-3-phosphate O-acyltransferase, EC 2.3.1.51
   1-isotetradecanoyl-sn-glycerol 3-phosphate (12-methyl-tridecanoyl, iso-C14) + fa1coa,Iso-C14:0 CoA Isotetradecanoyl-CoA → CoA + H+ + 1,2-diisotetradecanoyl-sn-glycerol 3-phosphate (12-methyl-tridecanoyl, iso-C14)  (cytoplasm)
   Genes: g.207225.CDS.1672 or g.207225.CDS.2758
   MetaNetX MNXR28673

92. isotetradecanoyl-phosphatidate cytidylyltransferase, EC 2.7.7.41
   CTP + H+ + 1,2-diisotetradecanoyl-sn-glycerol 3-phosphate (12-methyl-tridecanoyl, iso-C14) → CDP-1,2-diisotetradecanoylglycerol (12-methyl-tridecanoyl, iso-C14) + Diphosphate  (cytoplasm)
   Genes: g.207225.CDS.1759
   MetaNetX MNXR80503

93. isotetradecanoyl-CDPdiacylglycerol-serine O-phosphatidyltransferase, EC 2.7.8.8
   CDP-1,2-diisotetradecanoylglycerol (12-methyl-tridecanoyl, iso-C14) + L-serine → CMP + H+ + Phosphatidylserine (12-methyl-tridecanoyl, iso-C14)  (cytoplasm)
   Genes: g.207225.CDS.2515
   MetaNetX MNXR28685

94. isotetradecanoyl-phosphatidylserine decarboxylase, EC 4.1.1.65
   H+ + Phosphatidylserine (12-methyl-tridecanoyl, iso-C14) → CO2 + Phosphatidylethanolamine (12-methyl-tridecanoyl, iso-C14)  (cytoplasm)
   Genes: g.207225.CDS.2986
   MetaNetX MNXR28691

95. isopentadecanoyl-1-acylglycerol-3-phosphate O-acyltransferase, EC 2.3.1.51
   1-isopentadecanoyl-sn-glycerol 3-phosphate (13-methyl-tetradecanoyl, iso-C15) + fa3coa,Iso-C15:0 CoA Isopentadecanoyl-CoA → CoA + H+ + 1,2-diisopentadecanoyl-sn-glycerol 3-phosphate (13-methyl-tetradecanoyl, iso-C15)  (cytoplasm)
   Genes: g.207225.CDS.2758 or g.207225.CDS.1672
   MetaNetX MNXR28674

96. isopentadecanoyl-phosphatidate cytidylyltransferase, EC 2.7.7.41
   CTP + H+ + 1,2-diisopentadecanoyl-sn-glycerol 3-phosphate (13-methyl-tetradecanoyl, iso-C15) → CDP-1,2-diisopentadecanoylglycerol (13-methyl-tetradecanoyl, iso-C15) + Diphosphate  (cytoplasm)
   Genes: g.207225.CDS.1759
   MetaNetX MNXR80504

97. isopentadecanoyl-CDPdiacylglycerol-serine O-phosphatidyltransferase, EC 2.7.8.8
   CDP-1,2-diisopentadecanoylglycerol (13-methyl-tetradecanoyl, iso-C15) + L-serine → CMP + H+ + Phosphatidylserine (13-methyl-tetradecanoyl, iso-C15)  (cytoplasm)
   Genes: g.207225.CDS.2515
   MetaNetX MNXR28686

98. isopentadecanoyl-phosphatidylserine decarboxylase, EC 4.1.1.65
   H+ + Phosphatidylserine (13-methyl-tetradecanoyl, iso-C15) → CO2 + Phosphatidylethanolamine (13-methyl-tetradecanoyl, iso-C15)  (cytoplasm)
   Genes: g.207225.CDS.2986
   MetaNetX MNXR28692

99. isohexadecanoyl-1-acylglycerol-3-phosphate O-acyltransferase, EC 2.3.1.51
   1-isohexadecanoyl-sn-glycerol 3-phosphate (14-methyl-pentadecanoyl, iso-C16) + fa6coa,Iso-C16:0 CoA Isohexadecanoyl-CoA → CoA + H+ + 1,2-diisohexadecanoyl-sn-glycerol 3-phosphate (14-methyl-pentadecanoyl, iso-C16)  (cytoplasm)
   Genes: g.207225.CDS.2758 or g.207225.CDS.1672
   MetaNetX MNXR28676

Subsystem: Glycerophospholipid metabolism